# Autophagy - other - Pistacia vera (pistachio)
KEGG pathway pvy04136
Organism: Pistacia vera (pistachio) (Eukaryotes > Plants > Eudicots > Sumac family)
Projected from a reference pathway through KEGG orthologs, so not all of it need apply to this organism.
Class: Cellular Processes > Transport and catabolism

[Interactions and regulation (reference wiring, genes placed by orthology)]
116125960 [RAPTOR] binds 116132315 [MTOR].
116132315 [MTOR] binds 116109642 [MLST8].
The complex of 116125960 [RAPTOR] + 116132315 [MTOR] + 116109642 [MLST8] inhibits the complex of 116111965 [ULK2] + 116142619 [ATG13]/116144905 [ATG13] + 116105313 [ATG11] + 116123600 [ATG101] by phosphorylation.
The complex of 116125960 [RAPTOR] + 116132315 [MTOR] + 116109642 [MLST8] activates 116116763 [IGBP1].
116116763 [IGBP1] activates 116111079 [PPP2C]/116136159 [PPP2C]/116139361 [PPP2C].
116111079 [PPP2C]/116136159 [PPP2C]/116139361 [PPP2C] inhibits the complex of 116111965 [ULK2] + 116142619 [ATG13]/116144905 [ATG13] + 116105313 [ATG11] + 116123600 [ATG101] by dephosphorylation.
116111965 [ULK2] activates 116142619 [ATG13]/116144905 [ATG13].
116142619 [ATG13]/116144905 [ATG13] binds 116123600 [ATG101] and 116105313 [ATG11].
116105313 [ATG11] binds 116123600 [ATG101].
116135461 [PIK3C3] activates 1-Phosphatidyl-D-myo-inositol by phosphorylation.
116105265 [ATG10L]/116117130 [ATG10L] activates 116120299 [ATG12].
116140294 [ATG5] binds 116120299 [ATG12].
116134724 [ATG16L1] binds the complex of 116120299 [ATG12] + 116140294 [ATG5].
The complex of 116134724 [ATG16L1] + 116120299 [ATG12] + 116140294 [ATG5] indirectly activates 116111771 [GABARAP] group (116111771 [GABARAP], 116114381 [GABARAP], 116120468 [GABARAP], 116128156 [GABARAP], 116136188 [GABARAP], 116136979 [GABARAP], 116137236 [GABARAP], 116138997 [GABARAP]).
The complex of 116134724 [ATG16L1] + 116120299 [ATG12] + 116140294 [ATG5] activates 116146173 [ATG3].
116146173 [ATG3] activates 116111771 [GABARAP] group.
116137284 [ATG4] activates 116111771 [GABARAP] group.
116137284 [ATG4] inhibits the complex of 116111771 [GABARAP] group + Phosphatidylethanolamine.
116126734 [ATG7]/116126756 [ATG7]/116128807 [ATG7] activates 116120299 [ATG12] and 116111771 [GABARAP] group.

[Genes]
116125960: regulatory-associated protein of TOR 1-like [K07204]
116132315: serine/threonine-protein kinase TOR [K07203; EC 2.7.11.1]
116109642: target of rapamycin complex subunit LST8-1 isoform X1 [K08266]
116111965: serine/threonine-protein kinase ATG1c-like isoform X1 [K08269; EC 2.7.11.1]
116142619: autophagy-related protein 13a [K08331]
116144905: autophagy-related protein 13b [K08331]
116123600: autophagy-related protein 101 [K19730]
116105313: autophagy-related protein 11 [K08330]
116116763: PP2A regulatory subunit TAP46 [K17606]
116111079: serine/threonine-protein phosphatase PP2A-4 catalytic subunit [K04382; EC 3.1.3.16]
116136159: serine/threonine-protein phosphatase PP2A catalytic subunit [K04382; EC 3.1.3.16]
116139361: serine/threonine-protein phosphatase PP2A-3 catalytic subunit-like isoform X1 [K04382; EC 3.1.3.16]
116124242: autophagy-related protein 9 [K17907]
116118469: autophagy-related protein 2 isoform X1 [K17906]
116143750: autophagy-related protein 18b isoform X1 [K17908]
116121331: beclin-1-like protein [K08334]
116135461: phosphatidylinositol 3-kinase, root isoform isoform X1 [K00914; EC 2.7.1.137]
116130580: serine/threonine-protein kinase VPS15 [K08333; EC 2.7.11.1]
116120299: ubiquitin-like protein ATG12 isoform X1 [K08336]
116140294: autophagy protein 5 isoform X1 [K08339]
116134724: autophagy-related protein 16 [K17890]
116126734: ubiquitin-like modifier-activating enzyme atg7 [K08337]
116126756: ubiquitin-like modifier-activating enzyme atg7 [K08337]
116128807: ubiquitin-like modifier-activating enzyme atg7 [K08337]
116105265: ubiquitin-like-conjugating enzyme ATG10 [K17888]
116117130: ubiquitin-like-conjugating enzyme ATG10 [K17888]
116146173: autophagy-related protein 3-like [K08343]
116111771: autophagy-related protein 8C-like [K08341]
116114381: autophagy-related protein 8i-like isoform X1 [K08341]
116120468: autophagy-related protein 8f [K08341]
116128156: autophagy-related protein 8f [K08341]
116136188: autophagy-related protein 8C-like [K08341]
116136979: autophagy-related protein 8C-like [K08341]
116137236: autophagy-related protein 8C-like [K08341]
116138997: autophagy-related protein 8i-like [K08341]
116137284: cysteine protease ATG4-like isoform X1 [K08342; EC 3.4.22.-]
